Organism: Manihot esculenta
Source: MapMan bin assignment (MapMan store resource 540)

Genes assigned to this bin (1):
- LOC110620384 (putative pentatricopeptide repeat-containing protein At5g52630)

MapMan bin: RNA processing > organelle machinery > RNA modification > C-to-U RNA editing > PPR-type RNA editing factor activities > RNA editing factor (MEF1)
Identifier: 16.6.2.2.4.3
Parent bin: RNA processing > organelle machinery > RNA modification > C-to-U RNA editing > PPR-type RNA editing factor activities
